UMP biosynthesis via de novo pathway in Parvibaculum sedimenti

Class: Pyrimidine metabolism. Proteins placed by automatic annotation (unreviewed entries).

Sub-pathway: (S)-dihydroorotate from bicarbonate
Step 1 of 3: carbamoyl-phosphate synthase (glutamine-hydrolyzing) (EC 6.3.5.5); glutaminase (EC 3.5.1.2). Genes: carA (F2P47_17175, A0A6N6VE36)
  hydrogencarbonate + L-glutamine + 2 ATP + H2O = carbamoyl phosphate + L-glutamate + 2 ADP + phosphate + 2 H(+) [RHEA:18633]
  L-glutamine + H2O = L-glutamate + NH4(+) [RHEA:15889]
Step 1 of 3: carbamoyl-phosphate synthase (glutamine-hydrolyzing) (EC 6.3.5.5); carbamoyl-phosphate synthase (ammonia) (EC 6.3.4.16). Genes: carB (F2P47_17185, A0A6N6VCZ6)
  hydrogencarbonate + L-glutamine + 2 ATP + H2O = carbamoyl phosphate + L-glutamate + 2 ADP + phosphate + 2 H(+) [RHEA:18633]
  hydrogencarbonate + NH4(+) + 2 ATP = carbamoyl phosphate + 2 ADP + phosphate + 2 H(+) [RHEA:18029]
Step 2 of 3: aspartate carbamoyltransferase (EC 2.1.3.2). Genes: pyrB (F2P47_09280, A0A6N6VL93)
  carbamoyl phosphate + L-aspartate = N-carbamoyl-L-aspartate + phosphate + H(+) [RHEA:20013]
Step 3 of 3: dihydroorotase (EC 3.5.2.3). Genes: pyrC (F2P47_09285, A0A6N6VI78)
  (S)-dihydroorotate + H2O = N-carbamoyl-L-aspartate + H(+) [RHEA:24296]

Sub-pathway: orotate from (S)-dihydroorotate (quinone route)
Step 1 of 1: dihydroorotate dehydrogenase (quinone) (EC 1.3.5.2). Genes: pyrD (F2P47_05800, A0A6N6VL23)
  (S)-dihydroorotate + a quinone = orotate + a quinol [RHEA:30187]

Sub-pathway: UMP from orotate
Step 1 of 2: orotate phosphoribosyltransferase (EC 2.4.2.10). Genes: pyrE (F2P47_09100, A0A6N6VJ24)
  orotidine 5'-phosphate + diphosphate = orotate + 5-phospho-alpha-D-ribose 1-diphosphate [RHEA:10380]
Step 2 of 2: orotidine-5'-phosphate decarboxylase (EC 4.1.1.23). Genes: pyrF (F2P47_00790, A0A6N6VNA5)
  orotidine 5'-phosphate + H(+) = UMP + CO2 [RHEA:11596]
